Organism: Punica granatum
Source: MapMan bin assignment (PLAZA 5.0)

Genes assigned to this bin (1):
- PGR142G3002

MapMan bin: Nutrient uptake > metal homeostasis > copper > regulation > copper homeostasis co-regulator (KIN17)
Identifier: 25.4.3.1.2
Parent bin: Nutrient uptake > metal homeostasis > copper > regulation
